Fatty acid beta-oxidation in Nitrosomonas communis

Class: Lipid metabolism. Proteins placed by automatic annotation (unreviewed entries).

Member: long-chain-acyl-CoA dehydrogenase (EC 1.3.8.8); medium-chain acyl-CoA dehydrogenase (EC 1.3.8.7). Genes: fadE (AAW31_03920, A0A0F7KA20), SAMN05421863_100838 (A0A1I4M2F1)
  a long-chain 2,3-saturated fatty acyl-CoA + oxidized [electron-transfer flavoprotein] + H(+) = a long-chain (2E)-enoyl-CoA + reduced [electron-transfer flavoprotein] [RHEA:17721]
  a medium-chain 2,3-saturated fatty acyl-CoA + oxidized [electron-transfer flavoprotein] + H(+) = a medium-chain (2E)-enoyl-CoA + reduced [electron-transfer flavoprotein] [RHEA:14477]
Member: 3-hydroxyacyl-CoA dehydrogenase (EC 1.1.1.35). Genes: AAW31_14950 (A0A0F7KIQ6), SAMN05421863_100693 (A0A1I4LFN8)
  a (3S)-3-hydroxyacyl-CoA + NAD(+) = a 3-oxoacyl-CoA + NADH + H(+) [RHEA:22432]
